L-phenylalanine biosynthesis in Gemmobacter aquatilis

Class: Amino-acid biosynthesis. Proteins placed by automatic annotation (unreviewed entries).

Sub-pathway: phenylpyruvate from prephenate
Step 1 of 1: prephenate dehydratase (EC 4.2.1.51). Genes: SAMN04488103_106158 (A0A1H8I9V7)
  prephenate + H(+) = 3-phenylpyruvate + CO2 + H2O [RHEA:21648]
